Pathway: N-Glycan biosynthesis - Capra hircus (goat)
KEGG pathway chx00510
Organism: Capra hircus (goat) (Eukaryotes > Animals > Mammals > Artiodactyla)
Derived from the reference map by orthology, which does not show that the pathway is active here.
Class: Metabolism > Glycan biosynthesis and metabolism

N-glycans or asparagine-linked glycans are major constituents of glycoproteins in eukaryotes. N-glycans are covalently attached to asparagine with the consensus sequence of Asn-X-Ser/Thr by an N-glycosidic bond, GlcNAc b1- Asn. Biosynthesis of N-glycans begins on the cytoplasmic face of the ER membrane with the transferase reaction of UDP-GlcNAc and the lipid-like precursor P-Dol (dolichol phosphate) to generate GlcNAc a1- PP-Dol. After sequential addition of monosaccharides by ALG glycosyltransferases, the N-glycan precursor is attached by the OST (oligosaccharyltransferase) complex to the polypeptide chain that is being synthesized and translocated through the ER membrane. The protein-bound N-glycan precursor is subsequently trimmed, extended, and modified in the ER and Golgi by a complex series of reactions catalyzed by membrane-bound glycosidases and glycosyltransferases. N-glycans thus synthesized are classified into three types: high-mannose type, complex type, and hybrid type. Defects in N-glycan biosynthesis lead to a variety of human diseases known as congenital disorders of glycosylation.

## N-glycan precursor biosynthesis (module M00055, complete in this genome)
(1) Dolichyl phosphate => N-Acetyl-D-glucosaminyldiphosphodolichol. UDP-N-acetyl-alpha-D-glucosamine + Dolichyl phosphate <=> UMP + N-Acetyl-D-glucosaminyldiphosphodolichol (R05969, EC 2.7.8.15). Catalysed by UDP-N-acetylglucosamine--dolichyl-phosphate N-acetylglucosaminephosphotransferase: DPAGT1 (102174764).
(2) N-Acetyl-D-glucosaminyldiphosphodolichol => N,N'-Chitobiosyldiphosphodolichol. UDP-N-acetyl-D-glucosamine + N-Acetyl-D-glucosaminyldiphosphodolichol <=> UDP + N,N'-Chitobiosyldiphosphodolichol (R05970, EC 2.4.1.141). Catalysed by beta-1,4-N-acetylglucosaminyltransferase: 102184887, 106503782; beta-1,4-N-acetylglucosaminyltransferase: ALG14 (102177857).
(3) N,N'-Chitobiosyldiphosphodolichol => (GlcNAc)2 (Man)1 (PP-Dol)1. GDP-D-mannose + N,N'-Chitobiosyldiphosphodolichol <=> GDP + G00003 (R05972, EC 2.4.1.142). Catalysed by beta-1,4-mannosyltransferase: ALG1 (102187731).
(4) (GlcNAc)2 (Man)1 (PP-Dol)1 => (GlcNAc)2 (Man)2 (PP-Dol)1. GDP-D-mannose + G00003 <=> GDP + G00004 (R05973, EC 2.4.1.132). Catalysed by alpha-1,3/alpha-1,6-mannosyltransferase: ALG2 (102172999).
(5) (GlcNAc)2 (Man)2 (PP-Dol)1 => (GlcNAc)2 (Man)3 (PP-Dol)1. GDP-D-mannose + G00004 <=> GDP + G00005 (R06238, EC 2.4.1.257). Catalysed by alpha-1,3/alpha-1,6-mannosyltransferase: ALG2.
(6) (GlcNAc)2 (Man)3 (PP-Dol)1 => (GlcNAc)2 (Man)4 (PP-Dol)1. G00005 + GDP-D-mannose <=> G10526 + GDP (R06127, EC 2.4.1.131). Catalysed by alpha-1,2-mannosyltransferase: ALG11 (102190970).
(7) (GlcNAc)2 (Man)4 (PP-Dol)1 => (GlcNAc)2 (Man)5 (PP-Dol)1. G10526 + GDP-D-mannose <=> G00006 + GDP (R06128, EC 2.4.1.131). Catalysed by alpha-1,2-mannosyltransferase: ALG11.
(8) (GlcNAc)2 (Man)5 (PP-Dol)1 => (GlcNAc)2 (Man)6 (PP-Dol)1. Dolichyl phosphate D-mannose + G00006 <=> Dolichyl phosphate + G10595 (R06258, EC 2.4.1.258). Catalysed by alpha-1,3-mannosyltransferase: ALG3 (102181899).
(9) (GlcNAc)2 (Man)6 (PP-Dol)1 => (GlcNAc)2 (Man)7 (PP-Dol)1. Dolichyl phosphate D-mannose + G10595 <=> Dolichyl phosphate + G10596 (R06259, EC 2.4.1.259). Catalysed by alpha-1,2-mannosyltransferase: ALG9 (102170340).
(10) (GlcNAc)2 (Man)7 (PP-Dol)1 => (GlcNAc)2 (Man)8 (PP-Dol)1. Dolichyl phosphate D-mannose + G10596 <=> Dolichyl phosphate + G10597 (R06260, EC 2.4.1.260). Catalysed by alpha-1,6-mannosyltransferase: ALG12 (102181760).
(11) (GlcNAc)2 (Man)8 (PP-Dol)1 => (GlcNAc)2 (Man)9 (PP-Dol)1. Dolichyl phosphate D-mannose + G10597 <=> Dolichyl phosphate + G00007 (R06261, EC 2.4.1.261). Catalysed by alpha-1,2-mannosyltransferase: ALG9.
(12) From the substrate of step 1: Dolichyl phosphate => Dolichyl beta-D-glucosyl phosphate. UDP-glucose + Dolichyl phosphate <=> UDP + Dolichyl beta-D-glucosyl phosphate (R01005, EC 2.4.1.117). Catalysed by dolichyl-phosphate beta-glucosyltransferase: ALG5 (102185475).
(13) Dolichyl beta-D-glucosyl phosphate + (GlcNAc)2 (Man)9 (PP-Dol)1 => (Glc)1 (GlcNAc)2 (Man)9 (PP-Dol)1. Dolichyl D-glucosyl phosphate + G00007 <=> Dolichyl phosphate + G10598 (R06262, EC 2.4.1.267). Catalysed by alpha-1,3-glucosyltransferase: ALG6 (102184686).
(14) (Glc)1 (GlcNAc)2 (Man)9 (PP-Dol)1 => (Glc)2 (GlcNAc)2 (Man)9 (PP-Dol)1. Dolichyl D-glucosyl phosphate + G10598 <=> Dolichyl phosphate + G10599 (R06263, EC 2.4.1.265). Catalysed by alpha-1,3-glucosyltransferase: ALG8 (102177868).
(15) (Glc)2 (GlcNAc)2 (Man)9 (PP-Dol)1 => (Glc)3 (GlcNAc)2 (Man)9 (PP-Dol)1. Dolichyl D-glucosyl phosphate + G10599 <=> Dolichyl phosphate + G00008 (R06264, EC 2.4.1.256). Catalysed by alpha-1,2-glucosyltransferase: ALG10 (102179173).

## N-glycan biosynthesis, complex type (module M00075, complete in this genome)
(1) (GlcNAc)3 (Man)5 (Asn)1 => (GlcNAc)3 (Man)3 (Asn)1. G00013 + 2 H2O <=> G00014 + 2 alpha-D-Mannose (R05984, EC 3.2.1.114). Catalysed by alpha-mannosidase II: MAN2A2 (102171012), MAN2A1 (102182591).
(2) (GlcNAc)3 (Man)3 (Asn)1 => (GlcNAc)4 (Man)3 (Asn)1. UDP-N-acetyl-D-glucosamine + G00014 <=> UDP + G00015 (R05985, EC 2.4.1.143). Catalysed by alpha-1,6-mannosyl-glycoprotein beta-1,2-N-acetylglucosaminyltransferase: MGAT2 (102188772).
(3) (GlcNAc)4 (Man)3 (Asn)1 => (GlcNAc)5 (Man)3 (Asn)1. UDP-N-acetyl-D-glucosamine + G00015 <=> UDP + G00019 (R05986, EC 2.4.1.144). Catalysed by beta-1,4-mannosyl-glycoprotein beta-1,4-N-acetylglucosaminyltransferase: MGAT3 (102185445).
(4) From the product of step 2: (GlcNAc)4 (Man)3 (Asn)1 => (GlcNAc)5 (Man)3 (Asn)1. UDP-N-acetyl-D-glucosamine + G00015 <=> UDP + G00020 (R05987, EC 2.4.1.145). Catalysed by alpha-1,3-mannosylglycoprotein beta-1,4-N-acetylglucosaminyltransferase A/B: MGAT4B (102173548), MGAT4A (102177532), MGAT4D (102191262).
(5) (GlcNAc)5 (Man)3 (Asn)1 => (GlcNAc)6 (Man)3 (Asn)1. UDP-N-acetyl-D-glucosamine + G00020 <=> UDP + G00021 (R05991, EC 2.4.1.155). Catalysed by alpha-1,3(6)-mannosylglycoprotein beta-1,6-N-acetyl-glucosaminyltransferase: MGAT5 (102174983); mannosyl alpha-1,6-glycoprotein beta-1,6-N-acetyl-glucosaminyltransferase, isozyme B: MGAT5B (102189620).
(6) (GlcNAc)6 (Man)3 (Asn)1 => (GlcNAc)7 (Man)3 (Asn)1. UDP-N-acetyl-D-glucosamine + G00021 <=> UDP + G00022 (R05992, EC 2.4.1.201). Catalysed by alpha-1,3-mannosylglycoprotein beta-1,4-N-acetylglucosaminyltransferase C: MGAT4C (102169257), 102172500.
(7) From the product of step 2: (GlcNAc)4 (Man)3 (Asn)1 => Core fucose. GDP-L-fucose + G00015 <=> GDP + Core fucose (R05988, EC 2.4.1.68). Catalysed by glycoprotein 6-alpha-L-fucosyltransferase: FUT8 (102190043).
(8) Core fucose => (Gal)2 (GlcNAc)4 (LFuc)1 (Man)3 (Asn)1. 2 UDP-D-galactose + Core fucose <=> 2 UDP + G00017 (R05989, EC 2.4.1.38). Catalysed by beta-1,4-galactosyltransferase 1: B4GALT1 (100860927); beta-1,4-galactosyltransferase 2: B4GALT2 (102191101); beta-1,4-galactosyltransferase 3: B4GALT3 (102191287).
(9) (Gal)2 (GlcNAc)4 (LFuc)1 (Man)3 (Asn)1 => DS 3. 2 CMP-N-acetylneuraminate + G00017 <=> 2 CMP + DS 3 (R05990, EC 2.4.3.1). Catalysed by beta-galactoside alpha-2,6-sialyltransferase (sialyltransferase 1): ST6GAL1 (100861310).

## N-glycan precursor trimming (module M00073, complete in this genome)
(1) (Glc)3 (GlcNAc)2 (Man)9 (Asn)1 => (Glc)2 (GlcNAc)2 (Man)9 (Asn)1. H2O + G00009 <=> beta-D-Glucose + G00171 (R05979, EC 3.2.1.106). Catalysed by mannosyl-oligosaccharide glucosidase: MOGS (102171985).
(2) (Glc)2 (GlcNAc)2 (Man)9 (Asn)1 => (Glc)1 (GlcNAc)2 (Man)9 (Asn)1. H2O + G00171 <=> D-Glucose + G00010 (R05980, EC 3.2.1.207). Catalysed by mannosyl-oligosaccharide alpha-1,3-glucosidase: GANAB (102182106).
(3) (Glc)1 (GlcNAc)2 (Man)9 (Asn)1 => (GlcNAc)2 (Man)9 (Asn)1. H2O + G00010 <=> D-Glucose + G00011 (R05981, EC 3.2.1.207). Catalysed by mannosyl-oligosaccharide alpha-1,3-glucosidase: GANAB.
(4) (GlcNAc)2 (Man)9 (Asn)1 => (GlcNAc)2 (Man)8 (Asn)1. H2O + G00011 <=> D-Mannose + G10694 (R06722, EC 3.2.1.209). Catalysed by endoplasmic reticulum Man9GlcNAc2 1,2-alpha-mannosidase: 102182048, 106501835.
(5) (GlcNAc)2 (Man)8 (Asn)1 => (GlcNAc)2 (Man)5 (Asn)1. G10694 + 3 H2O <=> G00012 + 3 D-Mannose (R12479, EC 3.2.1.113). Catalysed by mannosyl-oligosaccharide alpha-1,2-mannosidase: MAN1A1 (102172355), MAN1A2 (102178963), MAN1C1 (102182552).

## Further reactions
  (Glc)3 (GlcNAc)2 (Man)9 (PP-Dol)1 + Protein asparagine => Dolichyl diphosphate + (Glc)3 (GlcNAc)2 (Man)9 (Asn)1. Protein asparagine + G00008 <=> Dolichyl diphosphate + G00009 (R05976, EC 2.4.99.18). Catalysed by dolichyl-diphosphooligosaccharide---protein glycosyltransferase subunit 4: OST4 (102185578), 102191146; dolichyl-diphosphooligosaccharide---protein glycosyltransferase: STT3B (102176834), STT3A (102184597); dolichyl-diphosphooligosaccharide---protein glycosyltransferase subunit 1 (ribophorin I): RPN1 (102175536); dolichyl-diphosphooligosaccharide---protein glycosyltransferase subunit 2 (ribophorin II): RPN2 (102181316); dolichyl-diphosphooligosaccharide---protein glycosyltransferase subunit DAD1/OST2: DAD1 (100860963); dolichyl-diphosphooligosaccharide---protein glycosyltransferase subunit DDOST/WBP1: DDOST (102190564); dolichyl-diphosphooligosaccharide---protein glycosyltransferase subunit MAGT1/TUSC3: TUSC3 (102171951), MAGT1 (102186754), 108634555; oligosaccharyltransferase complex subunit OSTC: OSTC (102185905), 108634094; transmembrane protein 258: TMEM258 (102177696); dolichyl-diphosphooligosaccharide--protein glycosyltransferase subunit KCP2: KRTCAP2 (102177578).
  Dolichol => Dolichyl phosphate. CTP + Dolichol <=> CDP + Dolichyl phosphate (R01018, EC 2.7.1.108). Catalysed by dolichol kinase: DOLK (102182047).
  GDP-mannose + Dolichyl phosphate => Dolichyl phosphate D-mannose. GDP-mannose + Dolichyl phosphate <=> GDP + Dolichyl phosphate D-mannose (R01009, EC 2.4.1.83). Catalysed by dolichol-phosphate mannosyltransferase: DPM1 (102169113); dolichol phosphate-mannose biosynthesis regulatory protein: DPM2 (102188414); dolichol-phosphate mannosyltransferase subunit 3: DPM3 (102191194).
  (GlcNAc)2 (Man)5 (Asn)1 => (GlcNAc)3 (Man)5 (Asn)1. UDP-N-acetyl-D-glucosamine + G00012 <=> UDP + G00013 (R05983, EC 2.4.1.101). Catalysed by alpha-1,3-mannosyl-glycoprotein beta-1,2-N-acetylglucosaminyltransferase: MGAT1 (102181772).
  Dolichyl diphosphate => Dolichyl phosphate. Dolichyl diphosphate + H2O <=> Dolichyl phosphate + Orthophosphate (R01004, EC 3.6.1.43). Catalysed by dolichyldiphosphatase: DOLPP1 (102169971).
  Polyprenol => Dolichol. Dolichol + NADP+ <=> Polyprenol + NADPH + H+ (R12299, EC 1.3.1.94). Catalysed by 3-oxo-5-alpha-steroid 4-dehydrogenase 3 / polyprenol reductase: SRD5A3 (102180581).
  Polyprenol => ditrans,polycis-Polyprenal. Polyprenol + NAD+ <=> ditrans,polycis-Polyprenal + NADH + H+ (R13402, EC 1.1.1.441). Catalysed by polyprenol dehydrogenase [NAD(P)H]: DHRSX (102180212).
  ditrans,polycis-Polyprenal => Dolichal. Dolichal + NADP+ <=> ditrans,polycis-Polyprenal + NADPH + H+ (R13444, EC 1.3.1.94). Catalysed by 3-oxo-5-alpha-steroid 4-dehydrogenase 3 / polyprenol reductase: SRD5A3.
  Dolichal => Dolichol. Dolichol + NADP+ <=> Dolichal + NADPH + H+ (R13403, EC 1.1.1.441). Catalysed by polyprenol dehydrogenase [NAD(P)H]: DHRSX.

## Interactions and regulation (reference wiring, genes placed by orthology)
  Key: -> activation, -| inhibition, => induced expression, =| repressed expression, --- binding, -+- dissociation, ..> indirect effect, -/- lost interaction, ... state change.
  102182048 [MAN1B]/106501835 [MAN1B] is linked to MAN1A1/MAN1A2/MAN1C1 (relation type not given)
  MAN1A1/MAN1A2/MAN1C1 is linked to MGAT1 (relation type not given)

## Other genes on the map
  ST6GAL2 (102179776): beta-galactoside alpha-2,6-sialyltransferase 2 [K00779; EC 2.4.3.1]

## Modules complete in this genome
  N-glycan precursor biosynthesis (M00055)
  N-glycosylation by oligosaccharyltransferase (M00072)
  N-glycan precursor trimming (M00073)
  N-glycan biosynthesis, complex type (M00075)
